GPR75: predicted functional interactions
Reactome functional interaction network. Organism: Homo sapiens.

GPR75 has a predicted functional interaction (classifier score) with MRGPRD (0.89).